# C5-Branched dibasic acid metabolism - Corynebacterium kutscheri
KEGG pathway cku00660
Organism: Corynebacterium kutscheri (Prokaryotes > Bacteria > Actinomycetota > Corynebacterium)
The steps and any description are KEGG's general ones. This genome's genes are matched to them by orthology.
Class: Metabolism > Carbohydrate metabolism

Isoleucine biosynthesis, pyruvate => 2-oxobutanoate (module M00535, partly present)
Step 1: Pyruvate => (R)-2-Methylmalate. Reaction R07399. No gene is listed for this step.
Step 2: (R)-2-Methylmalate <=> 2-Methylmaleate. (R)-2-Methylmalate <=> 2-Methylmaleate + H2O (R03896, EC 4.2.1.35). Catalysed by 3-isopropylmalate/(R)-2-methylmalate dehydratase large subunit: leuC (UL82_04335); 3-isopropylmalate/(R)-2-methylmalate dehydratase small subunit: leuD (UL82_04340).
Step 3: 2-Methylmaleate <=> D-erythro-3-Methylmalate. 2-Methylmaleate + H2O <=> D-erythro-3-Methylmalate (R03898, EC 4.2.1.35). Catalysed by 3-isopropylmalate/(R)-2-methylmalate dehydratase large subunit: leuC; 3-isopropylmalate/(R)-2-methylmalate dehydratase small subunit: leuD.
Step 4: D-erythro-3-Methylmalate <=> 2-Oxobutanoate. 2-Oxobutanoate + CO2 + NADH + H+ <=> D-erythro-3-Methylmalate + NAD+ (R00994, EC 1.1.1.85). Catalysed by 3-isopropylmalate dehydrogenase: leuB (UL82_04180).

Further reactions
  Pyruvate => (S)-2-Acetolactate. (S)-2-Acetolactate + CO2 <=> 2 Pyruvate (R00226, EC 2.2.1.6). Catalysed by acetolactate synthase I/II/III large subunit: ilvB (UL82_04145); acetolactate synthase I/III small subunit: ilvN (UL82_04150).
  (S)-2-Acetolactate => (R)-Acetoin. (S)-2-Acetolactate <=> (R)-Acetoin + CO2 (R02948, EC 4.1.1.5). Catalysed by acetolactate decarboxylase: alsD (UL82_07735).
